IMP biosynthesis via de novo pathway in Photobacterium andalusiense

Class: Purine metabolism. Proteins placed by automatic annotation (unreviewed entries).

Sub-pathway: IMP from 5-formamido-1-(5-phospho-D-ribosyl)imidazole-4-carboxamide
Step 1 of 1: IMP cyclohydrolase (EC 3.5.4.10); phosphoribosylaminoimidazolecarboxamide formyltransferase (EC 2.1.2.3). Genes: purH (PAND9192_03193, A0A1Y6MLZ8)
  IMP + H2O = 5-formamido-1-(5-phospho-D-ribosyl)imidazole-4-carboxamide [RHEA:18445]
  (6R)-10-formyltetrahydrofolate + 5-amino-1-(5-phospho-beta-D-ribosyl)imidazole-4-carboxamide = 5-formamido-1-(5-phospho-D-ribosyl)imidazole-4-carboxamide + (6S)-5,6,7,8-tetrahydrofolate [RHEA:22192]

Sub-pathway: N(1)-(5-phospho-D-ribosyl)glycinamide from 5-phospho-alpha-D-ribose 1-diphosphate
Step 1 of 2: amidophosphoribosyltransferase (EC 2.4.2.14). Genes: purF (PAND9192_02321, A0A1Y6MHH4)
  5-phospho-beta-D-ribosylamine + L-glutamate + diphosphate = 5-phospho-alpha-D-ribose 1-diphosphate + L-glutamine + H2O [RHEA:14905]
Step 2 of 2: phosphoribosylamine--glycine ligase (EC 6.3.4.13). Genes: purD (PAND9192_03192, A0A1Y6MLZ2)
  5-phospho-beta-D-ribosylamine + glycine + ATP = N(1)-(5-phospho-beta-D-ribosyl)glycinamide + ADP + phosphate + H(+) [RHEA:17453]

Sub-pathway: N(2)-formyl-N(1)-(5-phospho-D-ribosyl)glycinamide from N(1)-(5-phospho-D-ribosyl)glycinamide (10-formyl THF route)
Step 1 of 1: phosphoribosylglycinamide formyltransferase 1 (EC 2.1.2.2). Genes: purN (PAND9192_03862, A0A1Y6MSB0)
  N(1)-(5-phospho-beta-D-ribosyl)glycinamide + (6R)-10-formyltetrahydrofolate = N(2)-formyl-N(1)-(5-phospho-beta-D-ribosyl)glycinamide + (6S)-5,6,7,8-tetrahydrofolate + H(+) [RHEA:15053]

Sub-pathway: N(2)-formyl-N(1)-(5-phospho-D-ribosyl)glycinamide from N(1)-(5-phospho-D-ribosyl)glycinamide (formate route)
Step 1 of 1: phosphoribosylglycinamide formyltransferase 2 (EC 6.3.1.21). Genes: purT (PAND9192_00847, A0A1Y6M9Q4)
  N(1)-(5-phospho-beta-D-ribosyl)glycinamide + formate + ATP = N(2)-formyl-N(1)-(5-phospho-beta-D-ribosyl)glycinamide + ADP + phosphate + H(+) [RHEA:24829]

Sub-pathway: 5-amino-1-(5-phospho-D-ribosyl)imidazole from N(2)-formyl-N(1)-(5-phospho-D-ribosyl)glycinamide
Step 1 of 2: phosphoribosylformylglycinamidine synthase (EC 6.3.5.3). Genes: purL (PAND9192_00005, A0A1Y6M4T0)
  N(2)-formyl-N(1)-(5-phospho-beta-D-ribosyl)glycinamide + L-glutamine + ATP + H2O = 2-formamido-N(1)-(5-O-phospho-beta-D-ribosyl)acetamidine + L-glutamate + ADP + phosphate + H(+) [RHEA:17129]
Step 2 of 2: phosphoribosylformylglycinamidine cyclo-ligase (EC 6.3.3.1). Genes: purM (PAND9192_03861, A0A1Y6MQD9)
  2-formamido-N(1)-(5-O-phospho-beta-D-ribosyl)acetamidine + ATP = 5-amino-1-(5-phospho-beta-D-ribosyl)imidazole + ADP + phosphate + H(+) [RHEA:23032]

Sub-pathway: 5-amino-1-(5-phospho-D-ribosyl)imidazole-4-carboxylate from 5-amino-1-(5-phospho-D-ribosyl)imidazole (N5-CAIR route)
Step 1 of 2: 5-(carboxyamino)imidazole ribonucleotide synthase (EC 6.3.4.18). Genes: purK (PAND9192_03717, A0A1Y6MPU1)
  5-amino-1-(5-phospho-beta-D-ribosyl)imidazole + hydrogencarbonate + ATP = 5-carboxyamino-1-(5-phospho-D-ribosyl)imidazole + ADP + phosphate + 2 H(+) [RHEA:19317]
Step 2 of 2: 5-(carboxyamino)imidazole ribonucleotide mutase (EC 5.4.99.18). Genes: purE (PAND9192_03716, A0A1Y6MPY0)
  5-carboxyamino-1-(5-phospho-D-ribosyl)imidazole + H(+) = 5-amino-1-(5-phospho-D-ribosyl)imidazole-4-carboxylate [RHEA:13193]

Sub-pathway: 5-amino-1-(5-phospho-D-ribosyl)imidazole-4-carboxamide from 5-amino-1-(5-phospho-D-ribosyl)imidazole-4-carboxylate
Step 1 of 2: phosphoribosylaminoimidazolesuccinocarboxamide synthase (EC 6.3.2.6). Genes: purC (PAND9192_03926, A0A1Y6MR90)
  5-amino-1-(5-phospho-D-ribosyl)imidazole-4-carboxylate + L-aspartate + ATP = (2S)-2-[5-amino-1-(5-phospho-beta-D-ribosyl)imidazole-4-carboxamido]succinate + ADP + phosphate + 2 H(+) [RHEA:22628]
Step 2 of 2: adenylosuccinate lyase (EC 4.3.2.2). Genes: purB (PAND9192_02445, A0A1Y6MHU8)
  (2S)-2-[5-amino-1-(5-phospho-beta-D-ribosyl)imidazole-4-carboxamido]succinate = 5-amino-1-(5-phospho-beta-D-ribosyl)imidazole-4-carboxamide + fumarate [RHEA:23920]
  N(6)-(1,2-dicarboxyethyl)-AMP = fumarate + AMP [RHEA:16853]

Sub-pathway: formate from 10-formyl-5,6,7,8-tetrahydrofolate
Step 1 of 1: formyltetrahydrofolate deformylase (EC 3.5.1.10). Genes: purU (PAND9192_00261, A0A1Y6M6B8)
  (6R)-10-formyltetrahydrofolate + H2O = (6S)-5,6,7,8-tetrahydrofolate + formate + H(+) [RHEA:19833]
